Organism: Cardamine hirsuta
Source: MapMan bin assignment (PLAZA 5.0)

Ribosome recycling factor (1):
CARHR226120

MapMan bin: Protein biosynthesis > translation termination
Identifier: 17.6
Parent bin: Protein biosynthesis
Child terms with annotated genes: Protein biosynthesis > translation termination > ribosome recycling factor (RLI/ABCE) (1)
